A KEGG organism pathway
Organism: Weissella cibaria (Prokaryotes > Bacteria > Bacilli > Weissella)
Derived from the reference map by orthology, which does not show that the pathway is active here.

[Reactions]
* 3-Phospho-D-glycerate => 3-Phospho-D-glyceroyl phosphate. ATP + 3-Phospho-D-glycerate <=> ADP + 3-Phospho-D-glyceroyl phosphate (R01512, EC 2.7.2.3). Catalysed by phosphoglycerate kinase: AO080_10235.
* 3-Phospho-D-glyceroyl phosphate => D-Glyceraldehyde 3-phosphate. D-Glyceraldehyde 3-phosphate + Orthophosphate + NAD+ <=> 3-Phospho-D-glyceroyl phosphate + NADH + H+ (R01061, EC 1.2.1.12). Catalysed by glyceraldehyde 3-phosphate dehydrogenase (phosphorylating): AO080_10240.
* D-Glyceraldehyde 3-phosphate <=> Glycerone phosphate (R01015, EC 5.3.1.1). Catalysed by triosephosphate isomerase (TIM): AO080_02120, AO080_10590.
* D-Ribose 5-phosphate <=> D-Ribulose 5-phosphate (R01056, EC 5.3.1.6). Catalysed by ribose 5-phosphate isomerase A: AO080_02775, AO080_11035, AO080_09995.
* D-Xylulose 5-phosphate => D-Ribulose 5-phosphate. D-Ribulose 5-phosphate <=> D-Xylulose 5-phosphate (R01529, EC 5.1.3.1). Catalysed by ribulose-phosphate 3-epimerase: AO080_05850.

The pathway described above: Carbon fixation in photosynthetic organisms - Weissella cibaria
KEGG pathway wcb00710
Class: Metabolism > Energy metabolism
